Organism: Mus musculus (translated from human by orthology)
Modification: phosphorylation
Evidence: text mining, prediction, high-throughput screens or automatic expansion of pathway diagrams; not curated as such by hand; the effect may be indirect

Proteins and sites reported downstream:
1. Ppp1r12a: Thr694 [REACH; PMID 28749013]; Thr698 [REACH; PMID 28749013]; Thr852 [REACH; PMID 26847850, 28749013]
2. Ppp1r14a: Thr38 [Sparser; PMID 29528115]

Upstream protein: Efs
Protein name: Embryonal Fyn-associated substrate